Hexose metabolism in Clostridium sartagoforme

Class: Carbohydrate metabolism. Proteins placed by automatic annotation (unreviewed entries).

Member: aldose 1-epimerase (EC 5.1.3.3). Genes: E5347_14255 (A0A4S2DFF0)
  alpha-D-glucose = beta-D-glucose [RHEA:10264]
